Organism: Paenibacillus zeisoli. Proteins placed by automatic annotation (unreviewed entries).

Sub-pathway: D-glyceraldehyde 3-phosphate and glycerone phosphate from D-glucose
Step 2 of 4: glucose-6-phosphate isomerase (EC 5.3.1.9). Genes: pgi (EJP77_17435, A0A3S1D6X4)
  alpha-D-glucose 6-phosphate = beta-D-fructose 6-phosphate [RHEA:11816]
Step 3 of 4: 6-phosphofructokinase (EC 2.7.1.11). Genes: pfkA (EJP77_19145, A0A433X1W5)
  beta-D-fructose 6-phosphate + ATP = beta-D-fructose 1,6-bisphosphate + ADP + H(+) [RHEA:16109]

Sub-pathway: D-glyceraldehyde 3-phosphate from glycerone phosphate
Step 1 of 1: triose-phosphate isomerase (EC 5.3.1.1). Genes: tpiA (EJP77_11125, A0A3S1JP92)
  D-glyceraldehyde 3-phosphate = dihydroxyacetone phosphate [RHEA:18585]

Sub-pathway: pyruvate from D-glyceraldehyde 3-phosphate
Step 2 of 5: phosphoglycerate kinase (EC 2.7.2.3). Genes: pgk (EJP77_11130, A0A3S1BT66)
  (2R)-3-phosphoglycerate + ATP = (2R)-3-phospho-glyceroyl phosphate + ADP [RHEA:14801]
Step 3 of 5: phosphoglycerate mutase (2,3-diphosphoglycerate-dependent) (EC 5.4.2.11); phosphoglycerate mutase (2,3-diphosphoglycerate-independent) (EC 5.4.2.12). Genes: gpmI (EJP77_11120, A0A3S1DA53), gpmA (EJP77_18200, A0A433X205)
  (2R)-2-phosphoglycerate = (2R)-3-phosphoglycerate [RHEA:15901]
Step 4 of 5: phosphopyruvate hydratase (EC 4.2.1.11). Genes: eno (EJP77_11115, A0A3S1D6E5)
  (2R)-2-phosphoglycerate = phosphoenolpyruvate + H2O [RHEA:10164]
Step 5 of 5: pyruvate kinase (EC 2.7.1.40). Genes: pyk (EJP77_14210, A0A3S1B6Z1)
  pyruvate + ATP = phosphoenolpyruvate + ADP + H(+) [RHEA:18157]

Not placed at a step:
Other members. Genes: EJP77_14675 (A0A433X659)

Pathway: glycolysis (carbohydrate degradation) in Paenibacillus zeisoli.
